Pyrroloquinoline quinone biosynthesis in Melaminivora suipulveris

Class: Cofactor biosynthesis. Proteins placed by automatic annotation (unreviewed entries).

Member: pyrroloquinoline-quinone synthase (EC 1.3.3.11). Genes: pqqC (C6568_11390, A0A2R3QDD3)
  6-(2-amino-2-carboxyethyl)-7,8-dioxo-1,2,3,4,7,8-hexahydroquinoline-2,4-dicarboxylate + 3 O2 = pyrroloquinoline quinone + 2 H2O2 + 2 H2O + H(+) [RHEA:10692]
Member: PqqA peptide cyclase (EC 1.21.98.4). Genes: pqqE (C6568_11380, A0A2R3QDD2)
  [PQQ precursor protein] + S-adenosyl-L-methionine = E-Y cross-linked-[PQQ precursor protein] + 5'-deoxyadenosine + L-methionine + H(+) [RHEA:56836]
Other members. Genes: pqqB (C6568_11395, A0A2R3QDE5), pqqD (C6568_11385, A0A2R3QDE6), pqqA (C6568_11400, A0A2R3QH45)
